Organism: Maribacter spongiicola. Proteins placed by automatic annotation (unreviewed entries).

Member: 6-carboxytetrahydropterin synthase (EC 4.1.2.50). Genes: CLV90_1989 (A0A4R7K221), CLV90_0216 (A0A4R7K6I4), CLV90_3740 (A0A4V3EPH2)
  7,8-dihydroneopterin 3'-triphosphate + H2O = 6-carboxy-5,6,7,8-tetrahydropterin + triphosphate + acetaldehyde + 2 H(+) [RHEA:27966]
Member: 7-carboxy-7-deazaguanine synthase (EC 4.3.99.3). Genes: queE (CLV90_1190, A0A4R7K857)
  6-carboxy-5,6,7,8-tetrahydropterin + H(+) = 7-carboxy-7-carbaguanine + NH4(+) [RHEA:27974]

Pathway: 7-cyano-7-deazaguanine biosynthesis (purine metabolism) in Maribacter spongiicola.
